# Fructose and mannose metabolism - Campylobacter cuniculorum
KEGG pathway ccun00051
Organism: Campylobacter cuniculorum (Prokaryotes > Bacteria > Campylobacterota > Campylobacter)
Derived from the reference map by orthology, which does not show that the pathway is active here.
Class: Metabolism > Carbohydrate metabolism

Reactions:
* D-Mannose 6-phosphate <=> D-Mannose 1-phosphate (R01818, EC 5.4.2.8). Catalysed by phosphomannomutase / phosphoglucomutase: CCUN_0552.
* GDP-4-dehydro-6-deoxy-D-mannose => GDP-L-fucose. GDP-L-fucose + NADP+ <=> GDP-4-dehydro-6-deoxy-D-mannose + NADPH + H+ (R05692, EC 1.1.1.271). Catalysed by GDP-L-fucose synthase: CCUN_1146, CCUN_1147, CCUN_1149.
* D-Fructose 1,6-bisphosphate => D-Fructose 6-phosphate. D-Fructose 1,6-bisphosphate + H2O <=> D-Fructose 6-phosphate + Orthophosphate (R00762, EC 3.1.3.11). Catalysed by fructose-1,6-bisphosphatase I: fbp (CCUN_1025).
* D-Fructose 1,6-bisphosphate <=> D-Glyceraldehyde 3-phosphate. D-Fructose 1,6-bisphosphate <=> Glycerone phosphate + D-Glyceraldehyde 3-phosphate (R01068, EC 4.1.2.13). Catalysed by fructose-bisphosphate aldolase, class II: fbaA (CCUN_0605).
* D-Glyceraldehyde 3-phosphate <=> Glycerone phosphate (R01015, EC 5.3.1.1). Catalysed by triosephosphate isomerase (TIM): tpiA (CCUN_0545).
* D-Fructose 1-phosphate <=> Glycerone phosphate + D-Glyceraldehyde (R02568, EC 4.1.2.13). Catalysed by fructose-bisphosphate aldolase, class II: fbaA.
* D-Allose 6-phosphate <=> D-Allulose 6-phosphate (R09030, EC 5.3.1.6). Catalysed by ribose 5-phosphate isomerase B: rpiB (CCUN_0565).
